Organism: Chitinasiproducens palmae. Proteins placed by automatic annotation (unreviewed entries).

Sub-pathway: sn-glycerol 3-phosphate from glycerol
Step 1 of 1: glycerol kinase (EC 2.7.1.30). Genes: glpK (SAMN05216551_104336, A0A1H2PNM6)
  glycerol + ATP = sn-glycerol 3-phosphate + ADP + H(+) [RHEA:21644]

Pathway: glycerol degradation via glycerol kinase pathway (polyol metabolism) in Chitinasiproducens palmae.
